Organism: Zea mays
Source: MapMan bin assignment (MapMan store resource 537)

Genes assigned to this bin (1):
- LOC100384210 (uncharacterized LOC100384210)

MapMan bin: Cell wall organisation > cell wall proteins > hydroxyproline-rich glycoprotein activities > extensin activities > extensin glycosylation > serine alpha-1,3-galactosyltransferase (SGT1)
Identifier: 21.4.1.3.3.1
Parent bin: Cell wall organisation > cell wall proteins > hydroxyproline-rich glycoprotein activities > extensin activities > extensin glycosylation
